Clusters of the STRING functional association network
Organism: Shewanella xiamenensis

Mostly uncharacterized, incl. Tetratricopeptide repeat, and DNA Primase, CHC2-type zinc finger: der, ODR84005.1, hisS, ODR84008.1, ODR84009.1, rlmN, ODR84011.1, ODR84472.1, ODR84473.1, dnaG, ODR87616.1
Mixed, incl. Tetratricopeptide repeat, and Anticodon-binding: ODR84005.1, hisS, ODR84008.1, ODR84009.1, rlmN
Mixed, incl. DNA Primase, CHC2-type zinc finger, and ABC-transporter extension domain: der, ODR84472.1, ODR84473.1, dnaG, ODR87616.1
Mixed, incl. e3 binding domain, and Oxidoreductase activity, acting on the aldehyde or oxo group of donors, disulfide as acceptor: ODR84902.1, aceF, aceE, ODR87116.1, ODR87117.1, ODR87118.1, merA-3
Mixed, incl. Methylthiotransferase, and Signal peptidase, peptidase S26: rimO, ODR85931.1, lolB, lepA, ODR86320.1, ODR86511.1, ODR86512.1, ODR87565.1, ODR87566.1, ODR87745.1
Mixed, incl. Methylthiotransferase, and Signal peptidase, peptidase S26: rimO, ODR85931.1, lepA, ODR86320.1, ODR87745.1
Mixed, incl. Band 7 domain, and Rhomboid family: hflB, ODR87850.1, ODR87873.1, ODR84696.1, ODR84697.1, hflX, miaA, ODR84886.1, ODR85267.1, ODR85755.1, ODR85756.1, ODR85757.1
Band 7 domain, and Ferrous iron transport protein B: hflB, ODR84696.1, ODR84697.1, hflX, miaA, ODR84886.1
Mixed, incl. DNA topoisomerase, type IIA-like domain superfamily, and ATPase inhibitor activity: rpoS, ODR84500.1, ODR84896.1, yacG, gyrB, ODR85909.1, ODR85911.1, parE, ODR85913.1, parC, rdgC, ODR86547.1, ODR86548.1, ODR86685.1, ODR86686.1, gyrA
Mixed, incl. DNA topoisomerase, type IIA-like domain superfamily, and ATPase inhibitor activity: ODR84500.1, yacG, gyrB, ODR85909.1, ODR85911.1, parE, ODR85913.1, parC, rdgC, gyrA
DNA topoisomerase, type IIA-like domain superfamily, and Glucose/Sorbosone dehydrogenase: ODR85909.1, ODR85911.1, parE, ODR85913.1, parC
Mixed, incl. Sigma-70 factor, region 1.2, and RNA polymerase binding: rpoS, ODR84896.1, ODR86547.1, ODR86548.1, ODR86685.1, ODR86686.1
Mixed, incl. TRAM domain, and PhoH-like protein: miaB, ODR84168.1, ybeY, ODR84170.1, lnt
Mixed, incl. tRNA threonylcarbamoyladenosine modification, and Chromosome partition: ODR84185.1, ODR84702.1, tsaC, ODR85559.1, deaD, tsaD, ODR87014.1, smc, ODR87675.1, ODR87676.1, ODR87677.1, ODR87678.1, ODR87679.1
Mixed, incl. Chromosome partition, and DbpA RNA binding domain: deaD, smc, ODR87675.1, ODR87676.1, ODR87677.1, ODR87678.1, ODR87679.1
tRNA threonylcarbamoyladenosine modification: ODR84185.1, ODR84702.1, tsaC, tsaD, ODR87014.1
Nucleotide excision repair, and DNA-directed DNA polymerase activity: ODR83841.1, ODR84101.1, mutS, ODR84176.1, ODR84186.1, mutL, rapA, uvrD, ODR85206.1, polA, rep, ODR85672.1, priA, uvrA, ODR85839.1, ODR85844.1, xni, rnhB, dnaE, dinG, ODR88011.1, uvrC, ODR86900.1, ODR86936.1, ODR86952.1, recD, recB, recC, mfd, rnhA, dnaQ, ODR87182.1, uvrB, ODR88066.1, ODR87397.1, ODR87449.1, topA, ODR87516.1, ODR87596.1, sbcD, ligA, topB, ODR83578.1, ODR83595.1, ODR83599.1, ODR83827.1, ODR83609.1, ODR83820.1
Nucleotide excision repair, and DNA-directed DNA polymerase activity: ODR83841.1, ODR84101.1, mutS, ODR84176.1, ODR84186.1, mutL, rapA, uvrD, ODR85206.1, polA, rep, ODR85672.1, priA, uvrA, ODR85839.1, xni, rnhB, dnaE, dinG, ODR88011.1, uvrC, ODR86900.1, ODR86936.1, ODR86952.1, mfd, rnhA, dnaQ, ODR87182.1, uvrB, ODR88066.1, ODR87449.1, topA, ODR87516.1, ODR87596.1, sbcD, ligA, topB, ODR83578.1, ODR83599.1, ODR83827.1, ODR83609.1, ODR83820.1
Nucleotide excision repair, and DNA repair complex: ODR83841.1, mutS, mutL, rapA, uvrD, ODR85206.1, polA, rep, ODR85672.1, uvrA, xni, dinG, ODR88011.1, uvrC, ODR86936.1, mfd, ODR87182.1, uvrB, topA, ODR87516.1, ODR87596.1, sbcD, ligA, topB, ODR83578.1, ODR83599.1, ODR83609.1, ODR83820.1
Mixed, incl. DNA-directed DNA polymerase, and DNA repair complex: mutS, mutL, ODR85206.1, polA, ODR85672.1, xni, ODR88011.1, ODR86936.1, ODR87182.1, topA, ODR87596.1, sbcD, topB, ODR83599.1
DNA clamp superfamily, and DNA-directed DNA polymerase: ODR85206.1, polA, ODR88011.1, ODR86936.1, ODR83599.1
Fatty acid degradation, and Valine, leucine and isoleucine degradation: ODR84248.1, ODR84451.1, ODR84754.1, ODR84767.1, ODR84826.1, ODR84958.1, ODR85142.1, fadB, fadA, ODR85500.1, ODR85521.1, ODR85903.1, ODR86165.1, ODR86205.1, ODR86439.1, ODR86598.1, ODR86599.1, ODR86600.1, ODR86601.1, ODR86602.1, ODR86603.1, ODR86802.1, ODR86803.1, ODR86804.1, ODR86805.1, ODR86806.1, ODR86807.1, ODR86808.1, ODR86982.1, ODR87019.1, fadE, ODR87196.1, ODR87274.1, ODR87402.1, acsA, ODR87540.1, ODR87652.1, pflA, ackA, ODR87656.1, fadJ, fadI, ODR87787.1, ODR87788.1
Valine, leucine and isoleucine degradation, and Acyl-CoA dehydrogenase-like, C-terminal: ODR84248.1, ODR84451.1, ODR84754.1, ODR84767.1, ODR84826.1, ODR84958.1, ODR85142.1, fadB, fadA, ODR85521.1, ODR85903.1, ODR86598.1, ODR86599.1, ODR86600.1, ODR86601.1, ODR86602.1, ODR86603.1, ODR86802.1, ODR86803.1, ODR86804.1, ODR86805.1, ODR86806.1, ODR86807.1, ODR86808.1, ODR87019.1, fadE, ODR87196.1, ODR87274.1, acsA, ODR87540.1, fadJ, fadI, ODR87787.1, ODR87788.1
RecQ zinc-binding, and DNA topoisomerase, type IA, central: ODR85672.1, ODR87182.1, topA, ODR87596.1, sbcD, topB
Valine, leucine and isoleucine degradation, and Acyl-CoA dehydrogenase-like, C-terminal: ODR84451.1, ODR84754.1, ODR84767.1, ODR84826.1, fadB, fadA, ODR85521.1, ODR85903.1, ODR86598.1, ODR86599.1, ODR86601.1, ODR86602.1, ODR86603.1, ODR86802.1, ODR86803.1, ODR86804.1, ODR86805.1, ODR86806.1, ODR86807.1, ODR86808.1, fadE, ODR87196.1, ODR87274.1, acsA, fadJ, fadI, ODR87787.1, ODR87788.1
Nucleotide excision repair: uvrD, rep, uvrA, uvrC, mfd, uvrB, ligA, ODR83578.1, ODR83609.1, ODR83820.1
Valine, leucine and isoleucine degradation, and Acyl-CoA dehydrogenase-like, C-terminal: ODR84451.1, ODR84754.1, ODR84767.1, fadB, fadA, ODR85521.1, ODR85903.1, ODR86802.1, ODR86803.1, ODR86804.1, ODR86805.1, ODR86806.1, ODR86807.1, ODR86808.1, fadE, ODR87196.1, ODR87274.1, fadJ, fadI, ODR87787.1, ODR87788.1
Nucleotide-excision repair: uvrD, uvrA, uvrC, mfd, uvrB
DNA-directed DNA polymerase activity: ODR84101.1, ODR84176.1, ODR84186.1, dnaE, ODR86900.1, ODR86952.1, dnaQ, ODR88066.1, ODR87449.1, ODR83827.1
Lipid oxidation, and Enoyl-CoA hydratase/isomerase: ODR84451.1, ODR84754.1, ODR84767.1, fadB, fadA, ODR85903.1, fadE, ODR87196.1, ODR87274.1, fadJ, fadI
DNA polymerase III complex: ODR84101.1, ODR84176.1, dnaE, ODR86900.1, ODR87449.1
Exodeoxyribonuclease V complex: ODR85844.1, recD, recB, recC, ODR87397.1, ODR83595.1
Lipid oxidation: ODR84451.1, fadB, fadA, fadE, ODR87274.1, fadJ
SOS response, and Regulation of response to stress: ODR84106.1, recA, radA, dinB, ODR85374.1, lexA, ODR86232.1, ODR86422.1, ODR86423.1, ODR87373.1, ODR87374.1, ODR83757.1
Mixed, incl. DNA recombination and repair protein RecA-like, ATP-binding domain, and Autocatalytic cleavage: ODR84106.1, recA, radA, ODR85374.1, lexA, ODR86232.1
UmuC domain, and LexA-like: dinB, ODR86422.1, ODR86423.1, ODR87373.1, ODR87374.1, ODR83757.1
Mixed, incl. DNA helicase complex, and Horizontal gene transfer: ODR87895.1, ODR85182.1, ODR85361.1, recG, ODR86745.1, ruvB, ruvA, ruvC, ODR87226.1, ODR87571.1, ODR83796.1
Horizontal gene transfer, and Subunit ChlI of Mg-chelatase: ODR87895.1, ODR85182.1, ODR85361.1, recG, ODR87571.1
Helix-hairpin-helix motif, and Uracil-DNA glycosylase-like: ODR84054.1, sfsA, ung, nth, ODR87691.1
Mixed, incl. AAA domain, and ParB/Sulfiredoxin: ODR87816.1, ODR83914.1, recF, dnaA, rsmG, ODR85234.1, ODR85235.1, ODR85895.1, ODR87624.1, ODR83600.1, ODR83601.1, ODR83602.1
